One subsystem of EMBL GEMs Luteimonas abyssi XH031, a genome-scale metabolic model of Luteimonas abyssi XH031: 138 reactions and 119 genes.
The model file names no subsystems; reactions are grouped by the subsystem or pathway that their identifiers have in BiGG, VMH, KEGG or MetaCyc, so a group may be only a fragment of its pathway.

- Apoprotein + Coenzyme A => Acyl carrier protein + H+ + Adenosine 3',5'-bisphosphate in the cytosol. Acyl-carrier protein synthase (EC 2.7.8.7), encoded by WP_058835856.1.
- 4-amino-4-deoxychorismate => 4-Aminobenzoate + H+ + Pyruvate in the cytosol. 4-aminobenzoate synthase (EC 4.1.3.38), encoded by WP_058835182.1 or WP_082672589.1.
- 4-Aminobenzoate + 6-hydroxymethyl-dihydropterin pyrophosphate => Dihydropteroate + Diphosphate in the cytosol. Dihydropteroate synthase (EC 2.5.1.15), encoded by WP_058834214.1.
- ATP + Dihydropteroate + L-Glutamate => ADP + 7,8-Dihydrofolate + H+ + Phosphate in the cytosol. Dihydrofolate synthase (EC 6.3.2.17), encoded by WP_058835335.1.
- 7,8-Dihydrofolate + H+ + Nicotinamide adenine dinucleotide phosphate - reduced <=> Nicotinamide adenine dinucleotide phosphate + 5,6,7,8-Tetrahydrofolate in the cytosol. Dihydrofolate reductase (EC 1.5.1.3), encoded by WP_058836709.1 or WP_082672824.1.
- Glyceraldehyde 3-phosphate + H+ + Pyruvate => CO2 + 1-deoxy-D-xylulose 5-phosphate in the cytosol. 1-deoxy-D-xylulose 5-phosphate synthase (EC 2.2.1.7), encoded by WP_058835236.1.
- 1-deoxy-D-xylulose 5-phosphate + H+ + Nicotinamide adenine dinucleotide phosphate - reduced => 2-C-methyl-D-erythritol 4-phosphate + Nicotinamide adenine dinucleotide phosphate in the cytosol. 1-deoxy-D-xylulose reductoisomerase (EC 1.1.1.267), encoded by WP_058836417.1.
- 2-C-methyl-D-erythritol 4-phosphate + CTP + H+ => 4-(cytidine 5'-diphospho)-2-C-methyl-D-erythritol + Diphosphate in the cytosol. 2-C-methyl-D-erythritol 4-phosphate cytidylyltransferase (EC 2.7.7.60), encoded by WP_058836407.1.
- 4-(cytidine 5'-diphospho)-2-C-methyl-D-erythritol + ATP => 2-phospho-4-(cytidine 5'-diphospho)-2-C-methyl-D-erythritol + ADP + H+ in the cytosol. 4-(cytidine 5'-diphospho)-2-C-methyl-D-erythritol kinase (EC 2.7.1.148), encoded by WP_058836576.1.
- 2-phospho-4-(cytidine 5'-diphospho)-2-C-methyl-D-erythritol => 2-C-methyl-D-erythritol 2,4-cyclodiphosphate + CMP in the cytosol. 2-C-methyl-D-erythritol 2,4-cyclodiphosphate synthase (EC 4.6.1.12), encoded by WP_058834201.1.
- 2-C-methyl-D-erythritol 2,4-cyclodiphosphate + Nicotinamide adenine dinucleotide - reduced => 1-hydroxy-2-methyl-2-(E)-butenyl 4-diphosphate + H2O + Nicotinamide adenine dinucleotide in the cytosol. 2C-methyl-D-erythritol 2,4 cyclodiphosphate dehydratase, encoded by WP_058834830.1.
- H+ + 1-hydroxy-2-methyl-2-(E)-butenyl 4-diphosphate + Nicotinamide adenine dinucleotide - reduced => Dimethylallyl diphosphate + H2O + Nicotinamide adenine dinucleotide in the cytosol. 1-hydroxy-2-methyl-2-(E)-butenyl 4-diphosphate reductase (dmpp) (EC 1.17.1.2), encoded by WP_058834563.1 or WP_058835106.1.
- Dimethylallyl diphosphate + Isopentenyl diphosphate => Geranyl diphosphate + Diphosphate in the cytosol. Dimethylallyltranstransferase (EC 2.5.1.1), encoded by WP_058834303.1.
- Geranyl diphosphate + Isopentenyl diphosphate => Farnesyl diphosphate + Diphosphate in the cytosol. Geranyltranstransferase (EC 2.5.1.10), encoded by WP_058834303.1.
- Farnesyl diphosphate + H2O + Protoheme => Heme O + Diphosphate in the cytosol. Heme O synthase (EC 2.5.1.-), encoded by WP_058836253.1.
- Farnesyl diphosphate + 5 Isopentenyl diphosphate => All-trans-Octaprenyl diphosphate + 5 Diphosphate in the cytosol. Octaprenyl pyrophosphate synthase (EC 2.5.1.90), encoded by WP_058834130.1.
- 1,4-Dihydroxy-2-naphthoate + All-trans-Octaprenyl diphosphate => 2-Demethylmenaquinone 8 + CO2 + H+ + Diphosphate in the cytosol. 1,4-dihydroxy-2-naphthoate octaprenyltransferase, no gene assigned.
- 2-Demethylmenaquinone 8 + S-Adenosyl-L-methionine => S-Adenosyl-L-homocysteine + H+ + Menaquinone 8 in the cytosol. S-adenosylmethione:2-demethylmenaquinone methyltransferase, encoded by WP_058835737.1.
- 4-Hydroxybenzoate + All-trans-Octaprenyl diphosphate => 3-Octaprenyl-4-hydroxybenzoate + Diphosphate in the cytosol. Hydroxybenzoate octaprenyltransferase (EC 2.5.1.39), encoded by WP_082672850.1.
- 3-Octaprenyl-4-hydroxybenzoate + H+ => 2-Octaprenylphenol + CO2 in the cytosol. Octaprenyl-hydroxybenzoate decarboxylase (EC 4.1.1.98), encoded by WP_058836306.1 or WP_082672375.1 or (WP_058836306.1 and WP_082672375.1).
- 2-Octaprenylphenol + 0.5 O2 => 2-Octaprenyl-6-hydroxyphenol in the cytosol. 2-Octaprenylphenol hydroxylase, encoded by WP_058836215.1.
- Farnesyl diphosphate + 8 Isopentenyl diphosphate => 8 Diphosphate + Undecaprenyl diphosphate in the cytosol. Undecaprenyl diphosphate synthase (EC 2.5.1, 2.5.1.31, 2.5.1.), encoded by WP_058834316.1.
- H+ + 1-hydroxy-2-methyl-2-(E)-butenyl 4-diphosphate + Nicotinamide adenine dinucleotide - reduced => H2O + Isopentenyl diphosphate + Nicotinamide adenine dinucleotide in the cytosol. 1-hydroxy-2-methyl-2-(E)-butenyl 4-diphosphate reductase (ipdp) (EC 1.17.1.2), encoded by WP_058834563.1 or WP_058835106.1.
- 1-deoxy-D-xylulose 5-phosphate + Nicotinamide adenine dinucleotide + O-Phospho-4-hydroxy-L-threonine => CO2 + H+ + 2 H2O + Nicotinamide adenine dinucleotide - reduced + Pyridoxine 5'-phosphate + Phosphate in the cytosol. Pyridoxine 5'-phosphate synthase, encoded by WP_058835450.1 and WP_058836069.1.
- O2 + Pyridoxine 5'-phosphate => Hydrogen peroxide + Pyridoxal 5'-phosphate in the cytosol. Pyridoxine 5'-phosphate oxidase (EC 1.4.3.5), encoded by WP_058834061.1 or WP_058834984.1.
- D-Alanine + Pyridoxal 5'-phosphate => Pyridoxamine 5'-phosphate + Pyruvate in the cytosol. D-alanine transaminase, encoded by WP_058835543.1.
- H2O + Pyridoxamine 5'-phosphate => Phosphate + Pyridoxamine in the cytosol. Hypothetical enyme (EC 3.1.3.74), no gene assigned.
- ATP + Pyridoxamine => ADP + H+ + Pyridoxamine 5'-phosphate in the cytosol. Pyridoxamine kinase (EC 2.7.1.35), encoded by WP_058834708.1.
- H2O + O2 + Pyridoxamine 5'-phosphate => Hydrogen peroxide + Ammonium + Pyridoxal 5'-phosphate in the cytosol. Pyridoxamine 5'-phosphate oxidase (EC 1.4.3.5), encoded by WP_058834061.1 or WP_058834984.1.
- L-Alanine + Pyridoxal 5'-phosphate => Pyridoxamine 5'-phosphate + Pyruvate in the cytosol. Alanine transaminase, encoded by WP_058835543.1.
- ATP + L-Cysteine + 1-deoxy-D-xylulose 5-phosphate + L-Tyrosine => 4-Methyl-5-(2-phosphoethyl)-thiazole + L-Alanine + AMP + CO2 + H+ + H2O + Diphosphate + 4-Hydroxy-benzyl alcohol in the cytosol. Thiazole phosphate synthesis, encoded by WP_058835537.1.
- 2-Methyl-4-amino-5-hydroxymethylpyrimidine diphosphate + 4-Methyl-5-(2-phosphoethyl)-thiazole + H+ => Diphosphate + Thiamin monophosphate in the cytosol. Thiamine-phosphate diphosphorylase (EC 2.5.1.3), encoded by WP_058835065.1.
- ATP + Thiamin monophosphate => ADP + Thiamine diphosphate in the cytosol. Thiamine-phosphate kinase (EC 2.7.4.16), encoded by WP_058835537.1.
- H2O + Thiamine diphosphate => H+ + Phosphate + Thiamin monophosphate in the cytosol. Thiamin pyrophosphatase (EC 3.6.1.15), encoded by WP_082672532.1.
- ATP + Dehydroglycine + 1-deoxy-D-xylulose 5-phosphate + H+ + IscS with bound sulfur + Nicotinamide adenine dinucleotide phosphate - reduced => 4-Methyl-5-(2-phosphoethyl)-thiazole + AMP + CO2 + 2 H2O + IscS sulfur acceptor protein + Nicotinamide adenine dinucleotide phosphate + Diphosphate in the cytosol. Thiazole phosphate synthesis, no gene assigned.
- L-Cysteine + IscS sulfur acceptor protein => L-Alanine + IscS with bound sulfur in the cytosol. ISC Cysteine desulfuration, no gene assigned.
- IscS with bound sulfur + MoaD Protein with bound AMP + Nicotinamide adenine dinucleotide - reduced => AMP + IscS sulfur acceptor protein + MoaD Protein with thiocarboxylate + Nicotinamide adenine dinucleotide in the cytosol. MoaD sulfuration (nadh, assumed), no gene assigned.
- Cyclic pyranopterin monophosphate + Cu2+ + 2 MoaD Protein with thiocarboxylate => 5 H+ + 2 MoaD Protein with carboxylate + Molybdopterin in the cytosol. Molybdopterin synthase, no gene assigned.
- ATP + H+ + MoaD Protein with carboxylate => MoaD Protein with bound AMP + Diphosphate in the cytosol. Molybdopterin synthase sulfurylase, encoded by WP_058835155.1.
- ATP + H+ + Molybdopterin => Adenylated molybdopterin + Diphosphate in the cytosol. Molybdopterin adenylyltransferase (EC 2.7.7.75), encoded by WP_058835406.1.
- Molybdenum cofactor + Adenylated molybdopterin => AMP + Bis-molybdenum cofactor + Cu2+ in the cytosol. Bis-molybdenum cofactor synthase, encoded by WP_082672525.1.
- Bis-molybdenum cofactor + GTP + H+ => Bis-molybdopterin mono-guanine dinucleotide + Diphosphate in the cytosol. Bis-molybdopterin guanine dinucleotide synthase (single GDP), encoded by WP_058834577.1.
- Bis-molybdopterin mono-guanine dinucleotide + GTP + H+ => Bis-molybdopterin guanine dinucleotide + Diphosphate in the cytosol. Bis-molybdopterin guanine dinucleotide synthase, encoded by WP_058834577.1.
- 2 H+ + Molybdate + Adenylated molybdopterin => AMP + Cu2+ + H2O + Molybdenum cofactor in the cytosol. Molybdenum cofactor synthase, encoded by WP_082672525.1.
- 2-Demethylmenaquinol 8 + S-Adenosyl-L-methionine => S-Adenosyl-L-homocysteine + H+ + Menaquinol 8 in the cytosol. S-adenosylmethione:2-demthylmenaquinole methyltransferase (menaquinone 8) (EC 2.1.1.163), encoded by WP_058835737.1.
- 5-amino-1-(5-phospho-D-ribosyl)imidazole + H2O => 4-Amino-2-methyl-5-phosphomethylpyrimidine + 2 Formate + 4 H+ in the cytosol. 4-amino-2-methyl-5-phosphomethylpyrimidine synthetase, encoded by WP_058833712.1.
- 4-Amino-2-methyl-5-phosphomethylpyrimidine + ATP => 2-Methyl-4-amino-5-hydroxymethylpyrimidine diphosphate + ADP in the cytosol. Phosphomethylpyrimidine kinase (EC 2.7.4.7), encoded by WP_058835065.1.
- 2-Methyl-4-amino-5-hydroxymethylpyrimidine diphosphate + H2O => 4-Amino-2-methyl-5-phosphomethylpyrimidine + H+ + Phosphate in the cytosol. 2-Methyl-4-amino-5-hydroxymethylpyrimidine diphosphatase, encoded by WP_082672532.1.
- 5-amino-1-(5-phospho-D-ribosyl)imidazole + H2O + Nicotinamide adenine dinucleotide => 4-Amino-2-methyl-5-phosphomethylpyrimidine + 2 Formate + 3 H+ + Nicotinamide adenine dinucleotide - reduced in the cytosol. 4-amino-2-methyl-5-phosphomethylpyrimidine synthetase, encoded by WP_058833712.1.
- L-Aspartate + H+ => Beta-Alanine + CO2 in the cytosol. Aspartate 1-decarboxylase (EC 4.1.1.15), encoded by WP_058834987.1 or WP_082672393.1.
- Beta-Alanine + ATP + (R)-Pantoate => AMP + H+ + (R)-Pantothenate + Diphosphate in the cytosol. Pantothenate synthase (EC 6.3.2.1), encoded by WP_058836514.1.
- L-Aspartate + Ubiquinone-8 => H+ + Iminoaspartate + Ubiquinol-8 in the cytosol. L-aspartate oxidase, no gene assigned.
- Dihydroxyacetone phosphate + Iminoaspartate => 2 H2O + Phosphate + Quinolinate in the cytosol. Quinolinate synthase (EC 2.5.1.72), no gene assigned.
- 2 H+ + 5-Phospho-alpha-D-ribose 1-diphosphate + Quinolinate => CO2 + Nicotinate D-ribonucleotide + Diphosphate in the cytosol. Nicotinate-nucleotide diphosphorylase (carboxylating) (EC 2.4.2.19), encoded by WP_058835275.1.
- L-Cysteine + Dethiobiotin => L-Alanine + Biotin + 2 H+ in the cytosol. Biotin synthase (ala-L producing), encoded by WP_082672704.1.
- Dethiobiotin + 2 Sulfur <=> Biotin + Hydrogen sulfide in the cytosol. Biotin synthase (EC 2.8.1.6), no gene assigned.
- S-Adenosyl-L-methionine + Dethiobiotin + Sulfur => Biotin + 5'-Deoxyadenosine + H+ + L-Methionine in the cytosol. Biotin synthase (EC 2.8.1.6), encoded by WP_082672704.1.
- 5'-Deoxyadenosine + H2O => 5'-deoxyribose + Adenine in the cytosol. 5'-deoxyadenosine nuclosidase, no gene assigned.
- GTP + H2O => Cyclic pyranopterin monophosphate + Diphosphate in the cytosol. Cyclic pyranopterin monophosphate synthase (EC 4.1.99.18), encoded by WP_058835205.1 and WP_058835208.1.
- D-Ribulose 5-phosphate => 3,4-dihydroxy-2-butanone 4-phosphate + Formate + H+ in the cytosol. 3,4-Dihydroxy-2-butanone-4-phosphate synthase (EC 4.1.99.12), encoded by WP_058835540.1.
- 4-(1-D-Ribitylamino)-5-aminouracil + 3,4-dihydroxy-2-butanone 4-phosphate => 6,7-Dimethyl-8-(1-D-ribityl)lumazine + 2 H2O + Phosphate in the cytosol. Riboflavin synthase (EC 2.5.1.78), encoded by WP_058835539.1.
- 2 6,7-Dimethyl-8-(1-D-ribityl)lumazine => 4-(1-D-Ribitylamino)-5-aminouracil + Riboflavin in the cytosol. Riboflavin synthase (EC 2.5.1.9), encoded by WP_058835539.1 or WP_058835541.1.
- ATP + Riboflavin => ADP + FMN + H+ in the cytosol. Riboflavin kinase (EC 2.7.1.26), encoded by WP_082672403.1 or WP_082672593.1.
- ATP + FMN + H+ => Flavin adenine dinucleotide oxidized + Diphosphate in the cytosol. FMN adenylyltransferase (EC 2.7.7.2), encoded by WP_082672593.1.
- FMN + H+ + Nicotinamide adenine dinucleotide - reduced => Reduced FMN + Nicotinamide adenine dinucleotide in the cytosol. FMN reductase (EC 1.5.1.42), encoded by WP_058834306.1 or WP_082672615.1.
- D-Erythrose 4-phosphate + H2O + Nicotinamide adenine dinucleotide <=> 4-Phospho-D-erythronate + 2 H+ + Nicotinamide adenine dinucleotide - reduced in the cytosol. Erythrose 4-phosphate dehydrogenase (EC 1.2.1.72), encoded by WP_058834003.1.
- 4-Phospho-D-erythronate + Nicotinamide adenine dinucleotide <=> H+ + Nicotinamide adenine dinucleotide - reduced + 2-Oxo-3-hydroxy-4-phosphobutanoate in the cytosol. Erythronate 4-phosphate (4per) dehydrogenase (EC 1.1.1.290), no gene assigned.
- L-Glutamate + 2-Oxo-3-hydroxy-4-phosphobutanoate <=> 2-Oxoglutarate + O-Phospho-4-hydroxy-L-threonine in the cytosol. O-Phospho-4-hydroxy-L-threonine:2-oxoglutarate aminotransferase (EC 2.6.1.52), encoded by WP_058834538.1.
- H2O + O-Phospho-4-hydroxy-L-threonine => 4-Hydroxy-L-threonine + Phosphate in the cytosol. 4-Hydroxy-L-threonine synthase (EC 4.2.3.1), encoded by WP_058833708.1.
- 4-Hydroxy-L-threonine + ATP => ADP + H+ + O-Phospho-4-hydroxy-L-threonine in the cytosol. 4-Hydroxy-L-threonine kinase (EC 2.7.1), encoded by WP_058833709.1.
- ATP + GDP => AMP + H+ + Guanosine 3',5'-bis(diphosphate) in the cytosol. GDP diphosphokinase (EC 2.7.6.5), encoded by WP_058836358.1 or WP_058836378.1.
- H2O + Guanosine 3',5'-bis(diphosphate) => GDP + Diphosphate in the cytosol. Guanosine-3',5'-bis(diphosphate) 3'-diphosphatase (EC 3.1.7.2), encoded by WP_058836378.1.
- ATP + L-Cysteine + L-Glutamate => ADP + Gamma-L-Glutamyl-L-cysteine + H+ + Phosphate in the cytosol. Gamma-glutamylcysteine synthetase (EC 6.3.2.2), no gene assigned.
- ATP + Gamma-L-Glutamyl-L-cysteine + Glycine => ADP + Reduced glutathione + H+ + Phosphate in the cytosol. Glutathione synthetase (EC 6.3.2.3), encoded by WP_058835479.1 or WP_058836484.1.
- Formaldehyde + Reduced glutathione <=> Hydroxymethylglutathione in the cytosol. Formaldehyde glutathione ligase (spontaneous) (EC 4.4.1.22), spontaneous (no gene).
- Hydroxymethylglutathione + Nicotinamide adenine dinucleotide <=> S-Formylglutathione + H+ + Nicotinamide adenine dinucleotide - reduced in the cytosol. Formaldehyde dehydrogenase (EC 1.1.1, 1.1.1.284), encoded by WP_058833487.1.
- S-Formylglutathione + H2O => Formate + Reduced glutathione + H+ in the cytosol. S-Formylglutathione hydralase (EC 3.1.2.12), encoded by WP_058833488.1.
- Oxidized glutathione + H+ + Nicotinamide adenine dinucleotide phosphate - reduced <=> 2 Reduced glutathione + Nicotinamide adenine dinucleotide phosphate in the cytosol. Glutathione oxidoreductase (EC 1.8.1.7), encoded by WP_058836405.1.
- Reduced glutathione + H2O => Cys-Gly + L-Glutamate in the periplasm. Glutathione hydralase (periplasmic) (EC 3.4.19, 3.4.19.13), encoded by WP_058835046.1.
- GTP + H2O => 2-Amino-4-hydroxy-6-(erythro-1,2,3-trihydroxypropyl)dihydropteridine triphosphate + Formate + H+ in the cytosol. GTP cyclohydrolase I (EC 3.5.4.16), encoded by WP_058834811.1 or WP_058836687.1.
- 2-Amino-4-hydroxy-6-(erythro-1,2,3-trihydroxypropyl)dihydropteridine triphosphate + H2O => Dihydroneopterin monophosphate + H+ + Diphosphate in the cytosol. Dihydroneopterin triphosphate pyrophosphatase (EC 3.6.1.67), encoded by WP_058833809.1 or WP_058835518.1 or WP_058835664.1.
- Dihydroneopterin monophosphate + H2O => Dihydroneopterin + Phosphate in the cytosol. Dihydroneopterin monophosphate dephosphorylase (EC 3.6.1.-), encoded by WP_058833809.1 or WP_058834180.1 or WP_058835293.1 or WP_058835664.1.
- Dihydroneopterin <=> 6-hydroxymethyl dihydropterin + Glycolaldehyde in the cytosol. Dihydroneopterin aldolase reversible (EC 4.1.2.25), encoded by WP_058836271.1.
- 6-hydroxymethyl dihydropterin + ATP => 6-hydroxymethyl-dihydropterin pyrophosphate + AMP + H+ in the cytosol. 6-hydroxymethyl-dihydropterin pyrophosphokinase (EC 2.7.6.3), encoded by WP_058834989.1 or WP_058836272.1.
- GTP + 3 H2O => 2,5-Diamino-6-(ribosylamino)-4-(3H)-pyrimidinone 5'-phosphate + Formate + 2 H+ + Diphosphate in the cytosol. GTP cyclohydrolase II (25drapp) (EC 3.5.4.25), no gene assigned.
- 2,5-Diamino-6-(ribosylamino)-4-(3H)-pyrimidinone 5'-phosphate + H+ + H2O => 5-Amino-6-(5'-phosphoribosylamino)uracil + Ammonium in the cytosol. Diaminohydroxyphosphoribosylaminopryrimidine deaminase (25drapp) (EC 3.5.4.26), encoded by WP_082672826.1.
- 5-Amino-6-(5'-phosphoribosylamino)uracil + H+ + Nicotinamide adenine dinucleotide phosphate - reduced => 5-Amino-6-(5'-phosphoribitylamino)uracil + Nicotinamide adenine dinucleotide phosphate in the cytosol. 5-amino-6-(5-phosphoribosylamino)uracil reductase (EC 1.1.1.193), encoded by WP_082672826.1.
- 5-Amino-6-(5'-phosphoribitylamino)uracil + H2O => 4-(1-D-Ribitylamino)-5-aminouracil + Phosphate in the cytosol. Pyrimidine phosphatase (EC 3.1.3.-), no gene assigned.
- ATP + GTP => AMP + Guanosine 3'-diphosphate 5'-triphosphate + H+ in the cytosol. GTP diphosphokinase (EC 2.7.6.5), encoded by WP_058836358.1.
- Guanosine 3'-diphosphate 5'-triphosphate + H2O => GTP + Diphosphate in the cytosol. Guanosine 3'-diphosphate 5'-triphosphate 3'-diphosphatase (EC 3.1.7.2), encoded by WP_058836378.1.
- Guanosine 3'-diphosphate 5'-triphosphate + H2O => H+ + Phosphate + Guanosine 3',5'-bis(diphosphate) in the cytosol. Guanosine-5'-triphosphate,3'-diphosphate diphosphatase (EC 3.6.1.40), encoded by WP_058836550.1.
- 4-Amino-5-hydroxymethyl-2-methylpyrimidine + ATP => 4-Amino-2-methyl-5-phosphomethylpyrimidine + ADP + H+ in the cytosol. Hydroxymethylpyrimidine kinase (ATP) (EC 2.7.1.49), encoded by WP_058834708.1 or WP_058835065.1.
- Chorismate <=> Isochorismate in the cytosol. Isochorismate synthase (EC 5.4.4.2), encoded by WP_058834143.1.
- H2O + Isochorismate => 2,3-Dihydro-2,3-dihydroxybenzoate + Pyruvate in the cytosol. Isochorismatase (EC 3.3.2.1), encoded by WP_058834145.1.
- 2,3-Dihydro-2,3-dihydroxybenzoate + Nicotinamide adenine dinucleotide <=> 2,3-Dihydroxybenzoate + H+ + Nicotinamide adenine dinucleotide - reduced in the cytosol. 2,3-dihydro-2,3-dihydroxybenzoate dehydrogenase (EC 1.3.1.28), encoded by WP_058834148.1.
- 2,3-Dihydroxybenzoate + ATP + H+ => (2,3-Dihydroxybenzoyl)adenylate + Diphosphate in the cytosol. 2,3-dihydroxybenzoate adenylate synthase (EC 2.7.7.58), encoded by WP_058834144.1.
- 3 (2,3-Dihydroxybenzoyl)adenylate + 3 L-seryl-AMP => 6 AMP + Enterochelin + 9 H+ in the cytosol. Enterochelin synthase, no gene assigned.
- H+ + Octanoyl-ACP (n-C8:0ACP) => Acyl carrier protein + Octanoate (protein bound) in the cytosol. Lipoyl(octanoyl) transferase, encoded by WP_058835715.1.
- [4Fe-4S] iron-sulfur cluster + 2 S-Adenosyl-L-methionine + H+ + Nicotinamide adenine dinucleotide + Octanoate (protein bound) => [2Fe-2S] iron-sulfur cluster + 2 5'-Deoxyadenosine + 2 Fe2+ + Lipoate (protein bound) + 2 L-Methionine + Nicotinamide adenine dinucleotide - reduced in the cytosol. Lipoate synthase, encoded by WP_058835714.1.
- [2Fe-2S] iron-sulfur cluster + S-Adenosyl-L-methionine + Dethiobiotin => [2Fe-1S] desulfurated iron-sulfur cluster + Biotin + 5'-Deoxyadenosine + H+ + L-Methionine in the cytosol. Biotin synthase, encoded by WP_082672704.1.
- [2Fe-1S] desulfurated iron-sulfur cluster + ATP + H2O + SufBCD scaffold complex + SufSE with bound sulfur => ADP + 5 H+ + Phosphate + SufBCD with bound [2Fe-2S] cluster + SufSE sulfur acceptor complex in the cytosol. SUF [2Fe-2S] regeneration, encoded by WP_058834112.1 and WP_058834113.1 and WP_058834114.1 and WP_058834115.1 and WP_058834803.1.
- ATP + Flavin adenine dinucleotide reduced + 2 Fe2+ + H2O + SufBCD with bound [2Fe-2S] cluster + 2 SufSE with bound sulfur => ADP + Flavin adenine dinucleotide oxidized + 7 H+ + Phosphate + SufBCD with two bound [2Fe-2S] clusters + 2 SufSE sulfur acceptor complex in the cytosol. SUF [2Fe-2S] Synthesis II, no gene assigned.
- Flavin adenine dinucleotide reduced + 2 H+ + SufBCD with two bound [2Fe-2S] clusters => Flavin adenine dinucleotide oxidized + SufBCD with bound [4Fe-4S] cluster in the cytosol. SUF [4Fe-4S] Reduction, encoded by WP_058834113.1 and WP_058834114.1 and WP_058834115.1.
- 4 H+ + SufBCD with bound [4Fe-4S] cluster => [4Fe-4S] iron-sulfur cluster + SufBCD scaffold complex in the cytosol. SUF [4Fe-4S] Transfer, encoded by WP_058834113.1 and WP_058834114.1 and WP_058834115.1 and WP_058834727.1.
- L-Cysteine + SufSE sulfur acceptor complex => L-Alanine + SufSE with bound sulfur in the cytosol. SUF Cysteine desulfuration, encoded by WP_058834112.1 and WP_058834803.1.
- 4 H+ + SufBCD with bound [2Fe-2S] cluster => [2Fe-2S] iron-sulfur cluster + SufBCD scaffold complex in the cytosol. SUF [2Fe-2S] Transfer, encoded by WP_058834113.1 and WP_058834114.1 and WP_058834115.1 and WP_058834727.1.
- Fe2+ + Protoporphyrin => 2 H+ + Protoheme in the cytosol. Ferrochelatase (EC 4.99.1.1), encoded by WP_058835930.1.
- Fe2+ + Sirohydrochlorin => 3 H+ + Siroheme in the cytosol. Sirohydrochlorin ferrochelatase (EC 4.99.1.4), encoded by WP_058834100.1.
- 3-Methyl-2-oxobutanoate + H2O + 5,10-Methylenetetrahydrofolate => 2-Dehydropantoate + 5,6,7,8-Tetrahydrofolate in the cytosol. 3-methyl-2-oxobutanoate hydroxymethyltransferase (EC 2.1.2.11), encoded by WP_058834988.1.
- 2-Dehydropantoate + H+ + Nicotinamide adenine dinucleotide phosphate - reduced => Nicotinamide adenine dinucleotide phosphate + (R)-Pantoate in the cytosol. 2-dehydropantoate 2-reductase (EC 1.1.1.169), encoded by WP_058833705.1 or WP_058836024.1.
- H2O + Nicotinamide adenine dinucleotide => AMP + 2 H+ + NMN in the cytosol. NAD diphosphatase (EC 3.6.1.9), encoded by WP_058835656.1 or WP_058836432.1.
- ATP + H+ + NMN => Nicotinamide adenine dinucleotide + Diphosphate in the cytosol. Nicotinamide-nucleotide adenylyltransferase (EC 2.7.7.18), encoded by WP_058834292.1.
- ATP + Nicotinamide adenine dinucleotide => ADP + H+ + Nicotinamide adenine dinucleotide phosphate in the cytosol. NAD kinase (EC 2.7.1.23), encoded by WP_058834745.1.
- H2O + Nicotinamide adenine dinucleotide => ADPribose + H+ + Nicotinamide in the cytosol. NAD nucleosidase (EC 3.5.1.-), no gene assigned.
- H2O + Nicotinamide => Nicotinate + Ammonium in the cytosol. Nicotinamidase (EC 3.5.1.19), encoded by WP_058836019.1.
- ATP + H2O + Nicotinate + 5-Phospho-alpha-D-ribose 1-diphosphate => ADP + Nicotinate D-ribonucleotide + Phosphate + Diphosphate in the cytosol. Nicotinic acid mononucleotide pyrophosphorylase (EC 6.3.4.21), encoded by WP_058835549.1.
- ATP + Deamino-NAD+ + Ammonium => AMP + H+ + Nicotinamide adenine dinucleotide + Diphosphate in the cytosol. NAD synthase (nh3) (EC 6.3.1.5), encoded by WP_058835502.1.
- H2O + NMN => Phosphate + N Ribosylnicotinamide C11H15N2O5 in the extracellular space. Nmn hydrolysis (EC 3.1.3.5), encoded by WP_058835686.1.
- O-Succinylbenzoyl-CoA => Coenzyme A + 1,4-Dihydroxy-2-naphthoate in the cytosol. Naphthoate synthase (EC 4.1.3.36), encoded by WP_058836118.1.
- ATP + H+ + Pantetheine 4'-phosphate => Dephospho-CoA + Diphosphate in the cytosol. Pantetheine-phosphate adenylyltransferase (EC 2.7.7.3), encoded by WP_058835049.1.
- ATP + Dephospho-CoA => ADP + Coenzyme A + H+ in the cytosol. Dephospho-CoA kinase (EC 2.7.1.24), encoded by WP_058835517.1.
- ATP + Pyridoxal => ADP + H+ + Pyridoxal 5'-phosphate in the cytosol. Pyridoxal kinase (EC 2.7.1.35), encoded by WP_058834708.1.
- ATP + Pyridoxine => ADP + H+ + Pyridoxine 5'-phosphate in the cytosol. Pyridoxine kinase (EC 2.7.1.35), encoded by WP_058834708.1.
- ATP + N Ribosylnicotinamide C11H15N2O5 => ADP + H+ + NMN in the cytosol. Ribosylnicotinamide kinase (EC 2.7.1.22), encoded by WP_058836025.1.
- ATP + H+ + L-Serine <=> Diphosphate + L-seryl-AMP in the cytosol. (L-seryl)adenylate synthase, encoded by WP_058834147.1.
- S-Adenosyl-L-methionine + Nicotinamide adenine dinucleotide phosphate - reduced + L-Tyrosine => P-Cresol + 5'-Deoxyadenosine + Dehydroglycine + H+ + L-Methionine + Nicotinamide adenine dinucleotide phosphate in the cytosol. Tyrosine lyase (EC 4.1.99.19), encoded by WP_058834020.1.
- Coproporphyrinogen III + 2 H+ + O2 => 2 CO2 + 2 H2O + Protoporphyrinogen IX in the cytosol. Coproporphyrinogen oxidase (O2 required) (EC 1.3.3.3), encoded by WP_058833515.1.
- 1.5 O2 + Protoporphyrinogen IX => 3 H2O + Protoporphyrin in the cytosol. Protoporphyrinogen oxidase (aerobic) (EC 1.3.3.4), encoded by WP_058833637.1 or WP_082672634.1.
- 2 S-Adenosyl-L-methionine + Coproporphyrinogen III => 2 CO2 + 2 5'-Deoxyadenosine + 2 L-Methionine + Protoporphyrinogen IX in the cytosol. Oxygen Independent coproporphyrinogen-III oxidase (EC 1.3.99.22), encoded by WP_058833958.1.
- L-Glutamate 1-semialdehyde <=> 5-Amino-4-oxopentanoate in the cytosol. Glutamate-1-semialdehyde aminotransferase (EC 5.4.3.8), encoded by WP_058833946.1.
- 2 5-Amino-4-oxopentanoate => H+ + 2 H2O + Porphobilinogen in the cytosol. Porphobilinogen synthase (EC 4.2.1.24), encoded by WP_058835846.1.
- H2O + 4 Porphobilinogen => Hydroxymethylbilane + 4 Ammonium in the cytosol. Hydroxymethylbilane synthase (EC 4.3.1.8), encoded by WP_058835757.1.
- Hydroxymethylbilane => H2O + Uroporphyrinogen III in the cytosol. Uroporphyrinogen-III synthase (EC 4.2.1.75), encoded by WP_058836199.1.
- 2 S-Adenosyl-L-methionine + Uroporphyrinogen III => 2 S-Adenosyl-L-homocysteine + Dihydrosirohydrochlorin + H+ in the cytosol. Uroporphyrinogen methyltransferase (EC 2.1.1.107), encoded by WP_058834100.1.
- Dihydrosirohydrochlorin + Nicotinamide adenine dinucleotide => H+ + Nicotinamide adenine dinucleotide - reduced + Sirohydrochlorin in the cytosol. Sirohydrochlorin dehydrogenase (NAD) (EC 1.3.1.76), encoded by WP_058834100.1.
- 4 H+ + Uroporphyrinogen III => 4 CO2 + Coproporphyrinogen III in the cytosol. Uroporphyrinogen decarboxylase (uroporphyrinogen III) (EC 4.1.1.37), encoded by WP_082672446.1.
- L-Glutamyl-tRNA(Glu) + H+ + Nicotinamide adenine dinucleotide phosphate - reduced => L-Glutamate 1-semialdehyde + Nicotinamide adenine dinucleotide phosphate + TRNA (Glu) in the cytosol. Glutamyl-tRNA reductase (EC 1.2.1.70), encoded by WP_058835403.1.
- ATP + L-Glutamate + TRNA (Glu) => AMP + L-Glutamyl-tRNA(Glu) + Diphosphate in the cytosol. Glutamyl-tRNA synthetase (EC 6.1.1.24), encoded by WP_058835327.1 or WP_082672552.1.

Subsystem: Cofactor and Prosthetic Group Biosynthesis